A KEGG organism pathway
Organism: Neoarius graeffei (lesser salmon catfish) (Eukaryotes > Animals > Fishes > Siluriformes)
The steps and any description are KEGG's general ones. This genome's genes are matched to them by orthology.

[Reaction sequence 1]
Step 1: GTP => Formamidopyrimidine nucleoside triphosphate. GTP + H2O <=> Formamidopyrimidine nucleoside triphosphate (R00428, EC 3.5.4.16). Catalysed by GTP cyclohydrolase IA: gch1 (132894186), gch2 (132897645).
Step 2: Formamidopyrimidine nucleoside triphosphate => 2,5-Diaminopyrimidine nucleoside triphosphate. Formamidopyrimidine nucleoside triphosphate + H2O <=> 2,5-Diaminopyrimidine nucleoside triphosphate + Formate (R05046, EC 3.5.4.16). Catalysed by GTP cyclohydrolase IA: gch1, gch2.
Step 3: 2,5-Diaminopyrimidine nucleoside triphosphate <=> 2,5-Diamino-6-(5'-triphosphoryl-3',4'-trihydroxy-2'-oxopentyl)-amino-4-oxopyrimidine (R05048, EC 3.5.4.16). Catalysed by GTP cyclohydrolase IA: gch1, gch2.
Step 4: 2,5-Diamino-6-(5'-triphosphoryl-3',4'-trihydroxy-2'-oxopentyl)-amino-4-oxopyrimidine => 7,8-Dihydroneopterin 3'-triphosphate. 7,8-Dihydroneopterin 3'-triphosphate + H2O <=> 2,5-Diamino-6-(5'-triphosphoryl-3',4'-trihydroxy-2'-oxopentyl)-amino-4-oxopyrimidine (R04639, EC 3.5.4.16). Catalysed by GTP cyclohydrolase IA: gch1, gch2.
Step 5: 7,8-Dihydroneopterin 3'-triphosphate => 6-Pyruvoyltetrahydropterin. 7,8-Dihydroneopterin 3'-triphosphate <=> 6-Pyruvoyltetrahydropterin + Triphosphate (R04286, EC 4.2.3.12). Catalysed by 6-pyruvoyltetrahydropterin/6-carboxytetrahydropterin synthase: pts (132897698).
Step 6: 6-Pyruvoyltetrahydropterin => Tetrahydrobiopterin. Tetrahydrobiopterin + 2 NADP+ <=> 6-Pyruvoyltetrahydropterin + 2 NADPH + 2 H+ (R08208, EC 1.1.1.153). Catalysed by sepiapterin reductase: spra (132875399).

[Reaction sequence 2]
Step 1: GTP => (8S)-3',8-Cyclo-7,8-dihydroguanosine 5'-triphosphate. GTP + S-Adenosyl-L-methionine + Reduced acceptor <=> (8S)-3',8-Cyclo-7,8-dihydroguanosine 5'-triphosphate + 5'-Deoxyadenosine + L-Methionine + Acceptor (R09394, EC 4.1.99.22). Catalysed by GTP 3',8-cyclase / cyclic pyranopterin monophosphate synthase: mocs1 (132894631).
Step 2: (8S)-3',8-Cyclo-7,8-dihydroguanosine 5'-triphosphate => Precursor Z. (8S)-3',8-Cyclo-7,8-dihydroguanosine 5'-triphosphate + H2O <=> Precursor Z + Diphosphate (R11372, EC 4.6.1.17). Catalysed by GTP 3',8-cyclase / cyclic pyranopterin monophosphate synthase: mocs1.
Step 3: Precursor Z => Molybdopterin. Precursor Z + 2 Thiocarboxy-[sulfur-carrier protein] <=> Molybdopterin + 2 Sulfur-carrier protein (R09395, EC 2.8.1.12). Catalysed by molybdopterin synthase catalytic subunit: 132873355.
Step 4: Molybdopterin => Adenylated molybdopterin. ATP + Molybdopterin <=> Diphosphate + Adenylated molybdopterin (R09726, EC 2.7.7.75). Catalysed by gephyrin: gphnb (132883012), gphna (132894164).
Step 5: Adenylated molybdopterin => Molybdoenzyme molybdenum cofactor. Adenylated molybdopterin + Molybdate <=> Molybdoenzyme molybdenum cofactor + AMP + H2O (R09735, EC 2.10.1.1). Catalysed by gephyrin: gphnb, gphna.

[Reaction sequence 3 (genes listed for only part of it)]
Step 1: GTP => Formamidopyrimidine nucleoside triphosphate. Reaction R00428 (gch1, gch2), as in step 1 of reaction sequence 1.
Step 2: Formamidopyrimidine nucleoside triphosphate => 2,5-Diaminopyrimidine nucleoside triphosphate. Reaction R05046 (gch1, gch2), as in step 2 of reaction sequence 1.
Step 3: 2,5-Diaminopyrimidine nucleoside triphosphate => 2,5-Diamino-6-(5'-triphosphoryl-3',4'-trihydroxy-2'-oxopentyl)-amino-4-oxopyrimidine. Reaction R05048 (gch1, gch2), as in step 3 of reaction sequence 1.
Step 4: 2,5-Diamino-6-(5'-triphosphoryl-3',4'-trihydroxy-2'-oxopentyl)-amino-4-oxopyrimidine => 7,8-Dihydroneopterin 3'-triphosphate. Reaction R04639 (gch1, gch2), as in step 4 of reaction sequence 1.
Step 5: 7,8-Dihydroneopterin 3'-triphosphate => Dihydroneopterin phosphate. Reaction R04638. No gene is listed for this step.
Step 6: Dihydroneopterin phosphate => 7,8-Dihydroneopterin. Reaction R04621. No gene is listed for this step.
  Alternative to steps 5-6: 7,8-Dihydroneopterin 3'-triphosphate => 7,8-Dihydroneopterin. 7,8-Dihydroneopterin 3'-triphosphate + 3 H2O <=> 7,8-Dihydroneopterin + 3 Orthophosphate (R04620, EC 3.1.3.1). Catalysed by alkaline phosphatase: alpl (132873966), alpi.1 (132898821), alpi.2 (132899000), alp3 (132900193).
Step 7: 7,8-Dihydroneopterin => 6-(Hydroxymethyl)-7,8-dihydropterin. Reaction R03504. No gene is listed for this step.
Step 8: 6-(Hydroxymethyl)-7,8-dihydropterin => 6-Hydroxymethyl-7,8-dihydropterin diphosphate. Reaction R03503. No gene is listed for this step.
Step 9: From the product of step 7: 6-(Hydroxymethyl)-7,8-dihydropterin => Dihydropteroate. Reaction R03066. No gene is listed for this step.
Step 10: From the product of step 8: 6-Hydroxymethyl-7,8-dihydropterin diphosphate => Dihydropteroate. Reaction R03067. No gene is listed for this step.
Step 11: Dihydropteroate => Dihydrofolate. ATP + Dihydropteroate + L-Glutamate <=> ADP + Orthophosphate + Dihydrofolate (R02237, EC 6.3.2.17). Catalysed by folylpolyglutamate synthase: fpgs (132894735).
Step 12: Dihydrofolate <=> Tetrahydrofolate. Tetrahydrofolate + NAD+ <=> Dihydrofolate + NADH + H+ (R00936, EC 1.5.1.3). Catalysed by dihydrofolate reductase: dhfr (132872911), zgc:153031 (132887930). Alternatively: Tetrahydrofolate + NADP+ <=> Dihydrofolate + NADPH + H+ (R00939, EC 1.5.1.3). Catalysed by dihydrofolate reductase: dhfr, zgc:153031.

[Further reactions]
  7,8-Dihydroneopterin 3'-triphosphate => 6-Carboxy-5,6,7,8-tetrahydropterin. 7,8-Dihydroneopterin 3'-triphosphate + H2O <=> 6-Carboxy-5,6,7,8-tetrahydropterin + Acetaldehyde + Triphosphate (R09959, EC 4.1.2.50). Catalysed by 6-pyruvoyltetrahydropterin/6-carboxytetrahydropterin synthase: pts.
  Dihydrofolate <=> Folate. Dihydrofolate + NAD+ <=> Folate + NADH + H+ (R02235, EC 1.5.1.3). Catalysed by dihydrofolate reductase: dhfr, zgc:153031.
  Folate => Tetrahydrofolate. Tetrahydrofolate + 2 NAD+ <=> Folate + 2 NADH + 2 H+ (R00937, EC 1.5.1.3). Catalysed by dihydrofolate reductase: dhfr, zgc:153031.
  Tetrahydrofolate <=> THF-L-glutamate. ATP + Tetrahydrofolate + L-Glutamate <=> ADP + Orthophosphate + THF-L-glutamate (R00942, EC 6.3.2.17). Catalysed by folylpolyglutamate synthase: fpgs.
  Folate => Tetrahydrofolate. Tetrahydrofolate + 2 NADP+ <=> Folate + 2 NADPH + 2 H+ (R00940, EC 1.5.1.3). Catalysed by dihydrofolate reductase: dhfr, zgc:153031.
  Dihydrofolate <=> Folate. Dihydrofolate + NADP+ <=> Folate + NADPH + H+ (R02236, EC 1.5.1.3). Catalysed by dihydrofolate reductase: dhfr, zgc:153031.
  6-Pyruvoyltetrahydropterin => 6-Lactoyl-5,6,7,8-tetrahydropterin. 6-Lactoyl-5,6,7,8-tetrahydropterin + NADP+ <=> 6-Pyruvoyltetrahydropterin + NADPH + H+ (R04285, EC 1.1.1.184, 1.1.1.21). Catalysed by aldehyde reductase: akr1b1.2 (132869934); carbonyl reductase 1: cbr1 (132866199), 132894942, 132895431, 132895432.
  6-Lactoyl-5,6,7,8-tetrahydropterin => Tetrahydrobiopterin. Tetrahydrobiopterin + NADP+ <=> 6-Lactoyl-5,6,7,8-tetrahydropterin + NADPH + H+ (R01813, EC 1.1.1.153). Catalysed by sepiapterin reductase: spra.
  Tetrahydrobiopterin => 4a-Hydroxytetrahydrobiopterin. L-Phenylalanine + Tetrahydrobiopterin + Oxygen <=> L-Tyrosine + 4a-Hydroxytetrahydrobiopterin (R07211, EC 1.14.16.1). Catalysed by phenylalanine-4-hydroxylase: pah (132870156).
  4a-Hydroxytetrahydrobiopterin => Dihydrobiopterin. 4a-Hydroxytetrahydrobiopterin <=> Dihydrobiopterin + H2O (R04734, EC 4.2.1.96). Catalysed by 4a-hydroxytetrahydrobiopterin dehydratase: pcbd1 (132888697), 132895091.
  Dihydrobiopterin <=> Tetrahydrobiopterin. Dihydrobiopterin + NADH + H+ <=> Tetrahydrobiopterin + NAD+ (R01793, EC 1.5.1.34). Catalysed by dihydropteridine reductase: qdprb.1 (132883202), qdpra (132890045).
  Tetrahydrobiopterin => 4a-Hydroxytetrahydrobiopterin. L-Tyrosine + Tetrahydrobiopterin + Oxygen <=> 3,4-Dihydroxy-L-phenylalanine + 4a-Hydroxytetrahydrobiopterin (R07212, EC 1.14.16.2). Catalysed by tyrosine 3-monooxygenase: th2 (132869917), th (132874133).
  Tetrahydrobiopterin => 4a-Hydroxytetrahydrobiopterin. L-Tryptophan + Tetrahydrobiopterin + Oxygen <=> 5-Hydroxy-L-tryptophan + 4a-Hydroxytetrahydrobiopterin (R07213, EC 1.14.16.4). Catalysed by tryptophan 5-monooxygenase: tph1a (132873256), tph1b (132875089), tph2 (132887959).
  Dihydrobiopterin <=> Tetrahydrobiopterin. Dihydrobiopterin + NADPH + H+ <=> Tetrahydrobiopterin + NADP+ (R01794, EC 1.5.1.34). Catalysed by dihydropteridine reductase: qdprb.1, qdpra.
  7,8-Dihydrobiopterin => Tetrahydrobiopterin. Tetrahydrobiopterin + NADP+ <=> 7,8-Dihydrobiopterin + NADPH + H+ (R11765, EC 1.5.1.3). Catalysed by dihydrofolate reductase: dhfr, zgc:153031.
  Sepiapterin => 7,8-Dihydrobiopterin. 7,8-Dihydrobiopterin + NADP+ <=> Sepiapterin + NADPH + H+ (R02975, EC 1.1.1.153, 1.1.1.184). Catalysed by sepiapterin reductase: spra; carbonyl reductase 1: cbr1, 132894942, 132895431, 132895432.
  6-Pyruvoyltetrahydropterin => 6-(1'-Hydroxy-2'-oxopropyl)-tetrahydropterin. 6-(1'-Hydroxy-2'-oxopropyl)-tetrahydropterin + NADP+ <=> 6-Pyruvoyltetrahydropterin + NADPH + H+ (R11763, EC 1.1.1.153). Catalysed by sepiapterin reductase: spra.
  6-(1'-Hydroxy-2'-oxopropyl)-tetrahydropterin => Tetrahydrobiopterin. Tetrahydrobiopterin + NADP+ <=> 6-(1'-Hydroxy-2'-oxopropyl)-tetrahydropterin + NADPH + H+ (R11764, EC 1.1.1.21). Catalysed by aldehyde reductase: akr1b1.2.
  Molybdoenzyme molybdenum cofactor => Thio-molybdenum cofactor. Molybdoenzyme molybdenum cofactor + L-Cysteine + Reduced acceptor + H+ <=> Thio-molybdenum cofactor + L-Alanine + H2O + Acceptor (R11583, EC 2.8.1.9). Catalysed by molybdenum cofactor sulfurtransferase: mocos (132889384).
  THF-polyglutamate <=> THF-polyglutamate. ATP + THF-polyglutamate(n) + L-Glutamate <=> ADP + Orthophosphate + THF-polyglutamate(n+1) (R04241, EC 6.3.2.17). Catalysed by folylpolyglutamate synthase: fpgs.
  THF-polyglutamate => Tetrahydrofolate. THF-polyglutamate + (n-1) H2O <=> Tetrahydrofolate + (n-1) L-Glutamate (R04242, EC 3.4.19.9). Catalysed by gamma-glutamyl hydrolase: zgc:171566 (132874524), gghl (132892815), 132894016, 132894030.

Name of this pathway: Folate biosynthesis - Neoarius graeffei (lesser salmon catfish)
KEGG pathway ngra00790
Class: Metabolism > Metabolism of cofactors and vitamins

[Modules complete in this genome]
  Tetrahydrobiopterin biosynthesis, GTP => BH4 (M00842)
  Molybdenum cofactor biosynthesis, GTP => molybdenum cofactor (M00880)
